Pathway: Vitamin B6 metabolism - Vibrio chagasii YSX05
KEGG pathway vcg00750
Organism: Vibrio chagasii YSX05
The steps and any description are KEGG's general ones. This genome's genes are matched to them by orthology.
Only part of this genome's gene assignments is listed here.
Class: Metabolism > Metabolism of cofactors and vitamins

Pyridoxal phosphate biosynthesis, erythrose-4P => pyridoxal-P (module M00124, partly present)
(1) D-Erythrose 4-phosphate <=> 4-Phospho-D-erythronate. D-Erythrose 4-phosphate + NAD+ + H2O <=> 4-Phospho-D-erythronate + NADH + H+ (R01825, EC 1.2.1.72). Catalysed by D-erythrose 4-phosphate dehydrogenase: epd (L0991_00015).
(2) 4-Phospho-D-erythronate <=> 2-Oxo-3-hydroxy-4-phosphobutanoate. Reaction R04210.
(3) 2-Oxo-3-hydroxy-4-phosphobutanoate <=> O-Phospho-4-hydroxy-L-threonine. O-Phospho-4-hydroxy-L-threonine + 2-Oxoglutarate <=> 2-Oxo-3-hydroxy-4-phosphobutanoate + L-Glutamate (R05085, EC 2.6.1.52). Catalysed by phosphoserine aminotransferase: serC (L0991_07415).
(4) O-Phospho-4-hydroxy-L-threonine => 2-Amino-3-oxo-4-phosphonooxybutyrate. O-Phospho-4-hydroxy-L-threonine + NAD+ <=> 2-Amino-3-oxo-4-phosphonooxybutyrate + NADH + H+ (R05681, EC 1.1.1.262). Catalysed by 4-hydroxythreonine-4-phosphate dehydrogenase: pdxA (L0991_11550).
(5) 2-Amino-3-oxo-4-phosphonooxybutyrate => 3-Amino-2-oxopropyl phosphate. 2-Amino-3-oxo-4-phosphonooxybutyrate <=> 3-Amino-2-oxopropyl phosphate + CO2 (R07406, EC 1.1.1.262). Catalysed by 4-hydroxythreonine-4-phosphate dehydrogenase: pdxA.
(6) 3-Amino-2-oxopropyl phosphate => Pyridoxine phosphate. Reaction R05838.
(7) Pyridoxine phosphate => Pyridoxal phosphate. Reaction R00278.
